A KEGG organism pathway
Organism: Streptomyces rubrolavendulae (Prokaryotes > Bacteria > Actinomycetota > Streptomyces)
Genes are placed on KEGG's reference pathway by orthology. The organism may not use every step.

## Reactions
L-Tyrosine => L-Tyrosyl-tRNA(Tyr). ATP + L-Tyrosine + tRNA(Tyr) <=> AMP + Diphosphate + L-Tyrosyl-tRNA(Tyr) (R02918, EC 6.1.1.1). Catalysed by tyrosyl-tRNA synthetase: tyrS (A4G23_01051).
L-Alanine => L-Alanyl-tRNA. ATP + L-Alanine + tRNA(Ala) <=> AMP + Diphosphate + L-Alanyl-tRNA (R03038, EC 6.1.1.7). Catalysed by alanyl-tRNA synthetase: alaS_1 (A4G23_00745).
L-Arginine => L-Arginyl-tRNA(Arg). ATP + L-Arginine + tRNA(Arg) <=> AMP + Diphosphate + L-Arginyl-tRNA(Arg) (R03646, EC 6.1.1.19). Catalysed by arginyl-tRNA synthetase: argS_1 (A4G23_03200), argS_2 (A4G23_03943).
L-Asparaginyl-tRNA(Asn) => L-Aspartyl-tRNA(Asn). L-Asparaginyl-tRNA(Asn) + L-Glutamate + Orthophosphate + ADP <=> L-Aspartyl-tRNA(Asn) + L-Glutamine + ATP + H2O (R04212, EC 6.3.5.6). Catalysed by aspartyl-tRNA(Asn)/glutamyl-tRNA(Gln) amidotransferase subunit A: gatA_1 (A4G23_04064); aspartyl-tRNA(Asn)/glutamyl-tRNA(Gln) amidotransferase subunit B: gatB (A4G23_04066); aspartyl-tRNA(Asn)/glutamyl-tRNA(Gln) amidotransferase subunit C: gatC (A4G23_04063).
L-Cysteine => L-Cysteinyl-tRNA(Cys). ATP + L-Cysteine + tRNA(Cys) <=> AMP + Diphosphate + L-Cysteinyl-tRNA(Cys) (R03650, EC 6.1.1.16). Catalysed by cysteinyl-tRNA synthetase: cysS (A4G23_02471).
Glutaminyl-tRNA => L-Glutamyl-tRNA(Gln). Glutaminyl-tRNA + L-Glutamate + Orthophosphate + ADP <=> L-Glutamyl-tRNA(Gln) + L-Glutamine + ATP + H2O (R03905, EC 6.3.5.7). Catalysed by aspartyl-tRNA(Asn)/glutamyl-tRNA(Gln) amidotransferase subunit A: gatA_1; aspartyl-tRNA(Asn)/glutamyl-tRNA(Gln) amidotransferase subunit B: gatB; aspartyl-tRNA(Asn)/glutamyl-tRNA(Gln) amidotransferase subunit C: gatC.
Glycine => Glycyl-tRNA(Gly). ATP + Glycine + tRNA(Gly) <=> AMP + Diphosphate + Glycyl-tRNA(Gly) (R03654, EC 6.1.1.14). Catalysed by glycyl-tRNA synthetase: glyQS (A4G23_01593).
L-Histidine => L-Histidyl-tRNA(His). ATP + L-Histidine + tRNA(His) <=> AMP + Diphosphate + L-Histidyl-tRNA(His) (R03655, EC 6.1.1.21). Catalysed by histidyl-tRNA synthetase: hisS (A4G23_00752).
L-Isoleucine => L-Isoleucyl-tRNA(Ile). ATP + L-Isoleucine + tRNA(Ile) <=> AMP + Diphosphate + L-Isoleucyl-tRNA(Ile) (R03656, EC 6.1.1.5). Catalysed by isoleucyl-tRNA synthetase: ileS (A4G23_01265).
L-Leucine => L-Leucyl-tRNA. ATP + L-Leucine + tRNA(Leu) <=> AMP + Diphosphate + L-Leucyl-tRNA (R03657, EC 6.1.1.4). Catalysed by leucyl-tRNA synthetase: leuS (A4G23_01640).
L-Lysine => L-Lysyl-tRNA. ATP + L-Lysine + tRNA(Lys) <=> AMP + Diphosphate + L-Lysyl-tRNA (R03658, EC 6.1.1.6). Catalysed by lysyl-tRNA synthetase, class I: lysS (A4G23_03201); lysyl-tRNA synthetase, class II: lysX_1 (A4G23_03108).
L-Methionine => L-Methionyl-tRNA. ATP + L-Methionine + tRNA(Met) <=> AMP + Diphosphate + L-Methionyl-tRNA (R03659, EC 6.1.1.10). Catalysed by methionyl-tRNA synthetase: metG_1 (A4G23_02655), metG_2 (A4G23_03545).
L-Methionyl-tRNA + 10-Formyltetrahydrofolate <=> Tetrahydrofolate + N-Formylmethionyl-tRNA (R03940, EC 2.1.2.9). Catalysed by methionyl-tRNA formyltransferase: fmt (A4G23_00717).
L-Phenylalanine => L-Phenylalanyl-tRNA(Phe). ATP + L-Phenylalanine + tRNA(Phe) <=> AMP + Diphosphate + L-Phenylalanyl-tRNA(Phe) (R03660, EC 6.1.1.20). Catalysed by phenylalanyl-tRNA synthetase alpha chain: pheS (A4G23_00838); phenylalanyl-tRNA synthetase beta chain: pheT (A4G23_00837).
L-Proline => L-Prolyl-tRNA(Pro). ATP + L-Proline + tRNA(Pro) <=> AMP + Diphosphate + L-Prolyl-tRNA(Pro) (R03661, EC 6.1.1.15). Catalysed by prolyl-tRNA synthetase: proS (A4G23_04223).
L-Serine => L-Seryl-tRNA(Ser). ATP + L-Serine + tRNA(Ser) <=> AMP + Diphosphate + L-Seryl-tRNA(Ser) (R03662, EC 6.1.1.11). Catalysed by seryl-tRNA synthetase: serS (A4G23_02803).
L-Threonine => L-Threonyl-tRNA(Thr). ATP + L-Threonine + tRNA(Thr) <=> AMP + Diphosphate + L-Threonyl-tRNA(Thr) (R03663, EC 6.1.1.3). Catalysed by threonyl-tRNA synthetase: thrS (A4G23_00776).
L-Tryptophan => L-Tryptophanyl-tRNA(Trp). ATP + L-Tryptophan + tRNA(Trp) <=> AMP + Diphosphate + L-Tryptophanyl-tRNA(Trp) (R03664, EC 6.1.1.2). Catalysed by tryptophanyl-tRNA synthetase: trpS_1 (A4G23_03156), trpS_2 (A4G23_03511).
L-Valine => L-Valyl-tRNA(Val). ATP + L-Valine + tRNA(Val) <=> AMP + Diphosphate + L-Valyl-tRNA(Val) (R03665, EC 6.1.1.9). Catalysed by valyl-tRNA synthetase: valS (A4G23_01693).
L-Aspartate => L-Aspartyl-tRNA(Asp). tRNA(Asp) + L-Aspartate + ATP <=> L-Aspartyl-tRNA(Asp) + Diphosphate + AMP (R05577, EC 6.1.1.12). Catalysed by aspartyl-tRNA synthetase: aspS (A4G23_02657).
L-Glutamate => L-Glutamyl-tRNA(Glu). tRNA(Glu) + L-Glutamate + ATP <=> L-Glutamyl-tRNA(Glu) + Diphosphate + AMP (R05578, EC 6.1.1.17). Catalysed by glutamyl-tRNA synthetase: gltX (A4G23_04106).
L-Serine => L-Seryl-tRNA(Sec). ATP + L-Serine + tRNA(Sec) <=> AMP + Diphosphate + L-Seryl-tRNA(Sec) (R08218, EC 6.1.1.11). Catalysed by seryl-tRNA synthetase: serS.

## Other genes on the map
A4G23_00780: tRNA-Val [K14237]
A4G23_00782: tRNA-Val [K14237]
A4G23_00792: tRNA-Gly [K14225]
A4G23_00793: tRNA-Cys [K14222]
A4G23_00794: tRNA-Val [K14237]
A4G23_00795: tRNA-Val [K14237]
A4G23_00796: tRNA-Val [K14237]
A4G23_00911: tRNA-Leu [K14228]
A4G23_01203: tRNA-Leu [K14228]
A4G23_01500: tRNA-Val [K14237]
A4G23_01559: tRNA-Met [K14230]
A4G23_01560: tRNA-Asn [K14220]
A4G23_01561: tRNA-Asn [K14220]
A4G23_01641: tRNA-Ala [K14218]
A4G23_01645: tRNA-Ala [K14218]
A4G23_01699: tRNA-Pro [K14232]
A4G23_01700: tRNA-Gly [K14225]
A4G23_01749: tRNA-Arg [K14219]
A4G23_01845: tRNA-His [K14226]
A4G23_01882: tRNA-Lys [K14229]
A4G23_01892: tRNA-Lys [K14229]
A4G23_01895: tRNA-Lys [K14229]
A4G23_01919: tRNA-Leu [K14228]
A4G23_02106: tRNA-Leu [K14228]
A4G23_02150: tRNA-Gln [K14223]
A4G23_02216: tRNA-Ala [K14218]
A4G23_02244: tRNA-Arg [K14219]
A4G23_02464: tRNA-Thr [K14234]
A4G23_02596: tRNA-Met [K14230]
A4G23_02599: tRNA-Lys [K14229]
A4G23_02604: tRNA-Glu [K14224]
A4G23_02605: tRNA-Asp [K14221]
A4G23_02606: tRNA-Phe [K14231]
A4G23_02613: tRNA-Asp [K14221]
A4G23_02627: tRNA-Gly [K14225]
A4G23_02632: tRNA-Gly [K14225]
A4G23_02638: tRNA-Ser [K14233]
A4G23_02707: tRNA-Ser [K14228]
A4G23_02725: tRNA-Ala [K14218]
A4G23_02731: tRNA-Ile [K14227]
A4G23_02819: tRNA-Ser [K14233]
A4G23_02824: tRNA-Ser [K14233]
A4G23_02825: tRNA-Arg [K14219]
A4G23_02839: tRNA-Ser [K14233]
A4G23_02924: tRNA-Gly [K14225]
A4G23_03005: tRNA-Pro [K14232]
A4G23_03045: tRNA-Thr [K14234]
A4G23_03300: tRNA-Tyr [K14236]
A4G23_03303: tRNA-Thr [K14234]
A4G23_03304: tRNA-Met [K14230]
A4G23_03313: tRNA-Trp [K14235]
A4G23_03822: tRNA-Met [K14230]
A4G23_03824: tRNA-Met [K14230]
A4G23_03941: tRNA-Arg [K14219]
A4G23_04108: tRNA-Gln [K14223]
A4G23_04109: tRNA-Glu [K14224]
A4G23_04110: tRNA-Glu [K14224]
A4G23_04111: tRNA-Gln [K14223]
A4G23_04112: tRNA-Glu [K14224]
A4G23_04263: tRNA-Thr [K14234]
A4G23_04815: tRNA-Cys [K14222]
A4G23_04973: tRNA-Leu [K14228]
A4G23_05094: tRNA-Pro [K14232]
A4G23_05114: tRNA-Pro [K14232]

## Compounds on the reference map, across all species
L-Glutamate; Glycine; L-Alanine; L-Lysine; L-Aspartate; L-Arginine; L-Glutamine; L-Serine; L-Methionine; L-Tryptophan; L-Phenylalanine; L-Tyrosine; L-Cysteine; Tetrahydrofolate; L-Leucine; L-Histidine; L-Proline; L-Asparagine; L-Valine; L-Threonine; 10-Formyltetrahydrofolate; L-Isoleucine; L-Alanyl-tRNA; O-Phospho-L-serine; L-Lysyl-tRNA; L-Leucyl-tRNA; L-Arginyl-tRNA(Arg); Glutaminyl-tRNA; Glycyl-tRNA(Gly); L-Methionyl-tRNA; L-Seryl-tRNA(Ser); L-Valyl-tRNA(Val); L-Prolyl-tRNA(Pro); L-Tyrosyl-tRNA(Tyr); L-Aspartyl-tRNA(Asp); L-Glutamyl-tRNA(Glu); L-Histidyl-tRNA(His); L-Threonyl-tRNA(Thr); L-Cysteinyl-tRNA(Cys); L-Isoleucyl-tRNA(Ile); N-Formylmethionyl-tRNA; L-Asparaginyl-tRNA(Asn); L-Phenylalanyl-tRNA(Phe); L-Tryptophanyl-tRNA(Trp); L-Glutamyl-tRNA(Gln); L-Aspartyl-tRNA(Asn); L-Seryl-tRNA(Sec); L-Selenocysteinyl-tRNA(Sec); L-Pyrrolysine; O-Phosphoseryl-tRNA(Sec); O-Phosphoseryl-tRNA(Cys); L-Pyrrolysyl-tRNA(Pyl)

This pathway is Aminoacyl-tRNA biosynthesis - Streptomyces rubrolavendulae.
KEGG pathway srn00970
Class: Genetic Information Processing > Translation

## Related pathways
Alanine, aspartate and glutamate metabolism; Glycine, serine and threonine metabolism; Cysteine and methionine metabolism; Valine, leucine and isoleucine biosynthesis; Lysine biosynthesis; Arginine and proline metabolism; Histidine metabolism; Tryptophan metabolism; Phenylalanine, tyrosine and tryptophan biosynthesis
